Cholesterol biosynthesis III (via desmosterol)

Organism: Secale cereale
Source: Plant Reactome R-SCR-1119439; GO: obsolete cholesterol biosynthetic process via desmosterol (GO:0033489)

Inferred computationally, by protein orthology, from the curated rice pathway; names of forms and residue numbers follow that pathway's proteins.

Part of: Fatty acid and lipid metabolism

Steps, following the curated links (steps without a link are placed after those that make their inputs):

Step 1. 4,4-dimethyl-5alpha-cholesta-8,24-dien-3-beta-ol+NAD(P)H+O2->4alpha-hydroxymethyl-4beta-methyl-5alpha-cholesta-8,24-dien-3beta-ol+NAD(P)++H2O
Inputs: 4,4-dimethyl-5alpha-cholesta-8,24-dien-3-beta-ol + NAD(P)H + O2
Outputs: 4alpha-hydroxymethyl-4beta-methyl-5alpha-cholesta-8,24-dien-3beta-ol + NAD(P)+ + H2O
Location: cytosol
Where:
  NAD(P)H = any of NADH, NADPH
  NAD(P)+ = any of NAD+, NADP+
Followed by: step 2

Step 2. 4alpha-hydroxymethyl-4beta-methyl-5alpha-cholesta-8,24-dien-3beta-ol+NAD(P)H+O2->4alpha-formyl-4beta-methyl-5alpha-cholesta-8,24-dien-3beta-ol+NAD(P)++H2O
Inputs: 4alpha-hydroxymethyl-4beta-methyl-5alpha-cholesta-8,24-dien-3beta-ol + O2 + NAD(P)H
Outputs: 4alpha-formyl-4beta-methyl-5alpha-cholesta-8,24-dien-3beta-ol + NAD(P)+ + 2 H2O
Location: cytosol
Followed by: step 3

Step 3. 4alpha-formyl-4beta-methyl-5alpha-cholesta-8,24-dien-3beta-ol+NAD(P)H+O2->4alpha-carboxy-4beta-methyl-5alpha-cholesta-8,24-dien-3beta-ol+NAD(P)++H2O
Inputs: 4alpha-formyl-4beta-methyl-5alpha-cholesta-8,24-dien-3beta-ol + NAD(P)H + O2
Outputs: 4alpha-carboxy-4beta-methyl-5alpha-cholesta-8,24-dien-3beta-ol + NAD(P)+ + H2O
Location: cytosol
Catalyst: SECCE4Rv1G0231860, C-4 methylsterol oxidase activity (EC 1.14.18.9)

Step 4. 4-alpha-methyl zymosterol+NAD(P)H+O2->4alpha-hydroxymethyl-5alpha-cholesta-8,24-dien-3beta-ol+NAD(P)++H2O
Inputs: 4-alpha-methyl zymosterol + NAD(P)H + O2
Outputs: 4alpha-hydroxymethyl-5alpha-cholesta-8,24-dien-3beta-ol + NAD(P)+ + H2O
Location: cytosol
Followed by: step 5

Step 5. 4alpha-hydroxymethyl-5alpha-cholesta-8,24-dien-3beta-ol+NAD(P)H+O2->4alpha-formyl-5alpha-cholesta-8,24-dien-3beta-ol+NAD(P)++H2O
Inputs: 4alpha-hydroxymethyl-5alpha-cholesta-8,24-dien-3beta-ol + NAD(P)H + O2
Outputs: 4alpha-formyl-5alpha-cholesta-8,24-dien-3beta-ol + NAD(P)+ + 2 H2O
Location: cytosol
Followed by: step 6

Step 6. 4alpha-formyl-5alpha-cholesta-8,24-dien-3beta-ol+NAD(P)H+O2->4alpha-carboxy-5alpha-cholesta-8,24-dien-3beta-ol+NAD(P)++H2O
Inputs: 4alpha-formyl-5alpha-cholesta-8,24-dien-3beta-ol + NAD(P)H + O2
Outputs: 4alpha-carboxy-5alpha-cholesta-8,24-dien-3beta-ol + NAD(P)+ + H2O
Location: cytosol

Step 7. Farnesyl-diphosphate farnesyltransferase
Inputs: FAPP
Outputs: PPi + PSQPP
Location: cytosol
Catalyst: SECCE5Rv1G0361770, obsolete farnesyl-diphosphate farnesyltransferase activity (EC 2.5.1.21)
Where:
  FAPP = 2-trans,6-trans-farnesyl diphosphate(3-)
  PSQPP = presqualene diphosphate
Followed by: step 8

Step 8. presqualene diphosphate+NAD(P)H->squalene+NAD(P)++diphosphate
Inputs: PSQPP + NAD(P)H
Outputs: SQNE + NAD(P)+ + PPi
Location: cytosol
Catalyst: SECCE5Rv1G0361770, obsolete farnesyl-diphosphate farnesyltransferase activity (EC 2.5.1.21)
Where:
  SQNE = squalene

Step 9. zymosterol->5alpha-cholesta-7,24-dien-3beta-ol
Inputs: ZSOL
Outputs: 5alpha-cholesta-7,24-dien-3beta-ol
Location: cytosol
Catalyst: SECCE3Rv1G0157040, cholestenol delta-isomerase activity (EC 5.3.3.5)
Where:
  ZSOL = zymosterol

Members (3): SECCE3Rv1G0157040, SECCE4Rv1G0231860, SECCE5Rv1G0361770